A KEGG organism pathway
Organism: Paraburkholderia megapolitana (Prokaryotes > Bacteria > Betaproteobacteria > Paraburkholderia)
The steps and any description are KEGG's general ones. This genome's genes are matched to them by orthology.

[Reactions]
Succinate + Quinone => Fumarate + Hydroquinone. Quinone + Succinate <=> Hydroquinone + Fumarate (R02164, EC 1.3.5.1). Catalysed by succinate dehydrogenase flavoprotein subunit: FNZ07_06050; succinate dehydrogenase iron-sulfur subunit: FNZ07_06055; succinate dehydrogenase cytochrome b subunit: sdhC (FNZ07_06040); succinate dehydrogenase membrane anchor subunit: sdhD (FNZ07_06045).
Ubiquinone + NADH + H+ => Ubiquinol + NAD+. Ubiquinone + NADH + H+ + 4 H+ <=> Ubiquinol + NAD+ + 4 H+ (R11945, EC 7.1.1.2). Catalysed by NADH-quinone oxidoreductase subunit A: FNZ07_19780; NADH-quinone oxidoreductase subunit B: FNZ07_19785; NADH-quinone oxidoreductase subunit C: FNZ07_19790; NADH-quinone oxidoreductase subunit D: FNZ07_19795; NADH-quinone oxidoreductase subunit E: nuoE (FNZ07_19800); NADH-quinone oxidoreductase subunit F: nuoF (FNZ07_19805); NADH-quinone oxidoreductase subunit G: FNZ07_19810; NADH-quinone oxidoreductase subunit H: nuoH (FNZ07_19815); NADH-quinone oxidoreductase subunit I: nuoI (FNZ07_19820); NADH-quinone oxidoreductase subunit J: FNZ07_19825; NADH-quinone oxidoreductase subunit K: nuoK (FNZ07_19830); NADH-quinone oxidoreductase subunit L: nuoL (FNZ07_19835); NADH-quinone oxidoreductase subunit M: FNZ07_19840; NADH-quinone oxidoreductase subunit N: nuoN (FNZ07_19845).

[Other genes on the map]
FNZ07_06460: NAD(P)/FAD-dependent oxidoreductase [K03885; EC 1.6.5.9]
petA (FNZ07_31325): ubiquinol-cytochrome c reductase iron-sulfur subunit [K00411; EC 7.1.1.8]
FNZ07_31320: cytochrome bc complex cytochrome b subunit [K00412]
FNZ07_31315: cytochrome c1 [K00413]
FNZ07_15355: protoheme IX farnesyltransferase [K02257; EC 2.5.1.141]
FNZ07_15330: cytochrome c oxidase subunit 3 [K02276; EC 7.1.1.9]
ctaD (FNZ07_15315): cytochrome c oxidase subunit I [K02274; EC 7.1.1.9]
coxB (FNZ07_15310): cytochrome c oxidase subunit II [K02275; EC 7.1.1.9]
FNZ07_15320: cytochrome c oxidase assembly protein [K02258]
FNZ07_15350: heme A synthase [K02259; EC 1.17.99.9]
FNZ07_07895: cytochrome bd-I ubiquinol oxidase subunit CydA [K00425; EC 7.1.1.7]
FNZ07_09610: cytochrome ubiquinol oxidase subunit I [K00425; EC 7.1.1.7]
FNZ07_11005: cytochrome ubiquinol oxidase subunit I [K00425; EC 7.1.1.7]
cydB (FNZ07_07900): cytochrome d ubiquinol oxidase subunit II [K00426; EC 7.1.1.7]
cydB (FNZ07_09605): cytochrome d ubiquinol oxidase subunit II [K00426; EC 7.1.1.7]
cydB (FNZ07_11010): cytochrome d ubiquinol oxidase subunit II [K00426; EC 7.1.1.7]
cydX (FNZ07_07905): cytochrome bd-I oxidase subunit CydX [K00424; EC 7.1.1.7]
FNZ07_14355: c-type cytochrome [K08738]
FNZ07_18620: c-type cytochrome [K08738]
FNZ07_07795: F0F1 ATP synthase subunit alpha [K02111; EC 7.1.2.2, 7.2.2.1]
FNZ07_33165: F0F1 ATP synthase subunit alpha [K02111; EC 7.1.2.2, 7.2.2.1]
FNZ07_07760: F0F1 ATP synthase subunit beta [K02112; EC 7.1.2.2, 7.2.2.1]
atpD (FNZ07_33155): F0F1 ATP synthase subunit beta [K02112; EC 7.1.2.2, 7.2.2.1]
FNZ07_07800: hypothetical protein [K02115]
atpG (FNZ07_33160): F0F1 ATP synthase subunit gamma [K02115]
FNZ07_33170: F0F1 ATP synthase subunit delta [K02113]
FNZ07_07765: F0F1 ATP synthase subunit epsilon [K02114]
FNZ07_33150: F0F1 ATP synthase subunit epsilon [K02114]
FNZ07_07780: F0F1 ATP synthase subunit A [K02108]
atpB (FNZ07_33185): F0F1 ATP synthase subunit A [K02108]
FNZ07_07790: F0F1 ATP synthase subunit B [K02109]
FNZ07_33175: F0F1 ATP synthase subunit B [K02109]
FNZ07_07785: F0F1 ATP synthase subunit C [K02110]
atpE (FNZ07_33180): F0F1 ATP synthase subunit C [K02110]
FNZ07_18885: inorganic diphosphatase [K01507; EC 3.6.1.1]
ppk1 (FNZ07_26380): polyphosphate kinase 1 [K00937; EC 2.7.4.1]
ppk2 (FNZ07_07115): polyphosphate kinase 2 [K22468; EC 2.7.4.34]

[Compounds on the reference map, across all species]
H2O; ATP; NAD+; NADH; Oxygen; ADP; Orthophosphate; Diphosphate; Succinate; H+; Fumarate; Triphosphate

The pathway described above: Oxidative phosphorylation - Paraburkholderia megapolitana
KEGG pathway pmeg00190
Class: Metabolism > Energy metabolism

[Modules complete in this genome]
Cytochrome bd ubiquinol oxidase (M00153)
NADH:quinone oxidoreductase, prokaryotes (M00144)
Succinate dehydrogenase, prokaryotes (M00149)
Cytochrome bc1 complex respiratory unit (M00151)
Cytochrome c oxidase, prokaryotes (M00155)
F-type ATPase, prokaryotes and chloroplasts (M00157)
